One subsystem of AGORA2 Delftia acidovorans CCUG 15835, a genome-scale metabolic model of Delftia acidovorans CCUG 15835, version 2.01: 8 reactions and 13 genes.

1. 8-amino-7-oxononanoate synthase, EC 2.3.1.47
   L-alanine + H+ + Pimeloyl-CoA <=> 8-Amino-7-oxononanoate + CO2 + CoA  (cytosol)

2. adenosylmethionine-8-amino-7-oxononanoate transaminase, EC 2.6.1.62
   8-Amino-7-oxononanoate + S-Adenosyl-L-methionine <=> S-Adenosyl-4-methylthio-2-oxobutanoate + 7,8-Diaminononanoate  (cytosol)
   Genes: 883100.3.5313.peg

3. dethiobiotin synthase, EC 6.3.3.3
   ATP + CO2 + 7,8-Diaminononanoate => ADP + Dethiobiotin + 3 H+ + phosphate  (cytosol)
   Genes: 883100.3.5312.peg

4. Biotin synthase, EC 2.8.1.6
   S-Adenosyl-L-methionine + Dethiobiotin + Sulfur => Biotin + 5-Deoxyadenosine + H+ + L-methionine  (cytosol)
   Genes: 883100.3.4141.peg

5. Biotin-amide amidohydrolase
   Biotin amide + H2O <=> Biotin + Ammonium  (cytosol)
   Genes: HMPREF9702_RS23685 or HMPREF9702_RS06055 or WP_016448696.1 or HMPREF9702_RS27380 or WP_016453202.1

6. biotin-carboxyl-carrier-protein:carbon-dioxide ligase (ADP-forming)
   Holocarboxylase (biotin covalent bound to Lys residue of apoC) + ATP + Bicarbonate => ADP + Carboxybiotin-carboxyl-carrier protein + H+ + phosphate  (cytosol)
   Genes: ((HMPREF9702_RS05560 or HMPREF9702_RS20660) and unknown genes and (HMPREF9702_RS05565 or HMPREF9702_RS20660)) or WP_016452029.1

7. Biotinidase (Biotin), EC 3.5.1.12
   Biocytin + H2O => Biotin + L-lysine  (cytosol)
   Genes: HMPREF9702_RS27380 or WP_016448696.1 or WP_016453202.1 or HMPREF9702_RS23685 or HMPREF9702_RS06055

8. Malonyl-CoA methyltransferase BioC, EC 2.1.1.197
   S-Adenosyl-L-methionine + Malonyl-CoA => S-Adenosyl-L-homocysteine + Malonyl-CoA methyl ester  (cytosol)
   Genes: 883100.3.4706_2.peg

Subsystem: Biotin metabolism